Protein homeostasis > proteolysis
Dioscorea dumetorum, MapMan bin assignment (PLAZA 5.0)

Identifier: 19.4
Parent bin: Protein homeostasis
Child terms with annotated genes: Protein homeostasis > proteolysis > cysteine-type peptidase activities (135); Protein homeostasis > proteolysis > serine-type peptidase activities (182); Protein homeostasis > proteolysis > aspartic-type peptidase activities (84); Protein homeostasis > proteolysis > threonine-type peptidase activities (4); Protein homeostasis > proteolysis > metallopeptidase activities (75); Protein homeostasis > proteolysis > protease inhibitor activities (23)

Protein homeostasis > proteolysis > cysteine-type peptidase activities (135):
DDU539G0032, DDU440G0140, DDU138G0004, DDU911G0027, DDU911G0047, DDU911G0007, DDU911G0001, DDU430G0122, DDU500G0128, DDU829G0008, DDU772G0003, DDU835G0024, DDU509G0120, DDU809G0008, DDU739G0283, DDU816G0004, DDU500G0419, DDU273G0335, DDU506G0258, DDU029G0121, DDU409G0012, DDU509G0164, DDU052G0003, DDU521G0166, DDU781G0016,
DDU662G0014, DDU430G0068, DDU721G0077, DDU477G0325, DDU430G0070, DDU407G0733, DDU810G0002, DDU477G0075, DDU272G0562, DDU911G0006, DDU430G0041, DDU430G0161, DDU693G0475, DDU444G0071, DDU911G0026, DDU430G0126, DDU088G0017, DDU430G0020, DDU550G0626, DDU469G0105, DDU781G0013, DDU911G0005, DDU911G0032, DDU477G0079, DDU781G0012,
DDU613G0211, DDU911G0042, DDU781G0001, DDU477G0211, DDU911G0034, DDU430G0141, DDU911G0004, DDU902G0011, DDU477G0099, DDU500G0279, DDU477G0088, DDU423G0019, DDU473G0204, DDU444G0152, DDU879G0049, DDU204G0002, DDU479G0222, DDU477G0014, DDU888G0090, DDU911G0041, DDU911G0044, DDU477G0274, DDU479G0230, DDU781G0011, DDU326G0006,
DDU911G0021, DDU911G0051, DDU454G0031, DDU314G0084, DDU430G0014, DDU781G0002, DDU430G0101, DDU430G0074, DDU911G0013, DDU179G0008, DDU477G0153, DDU206G0014, DDU556G0732, DDU477G0114, DDU477G0096, DDU430G0042, DDU430G0092, DDU781G0004, DDU430G0107, DDU772G0006, DDU693G0544, DDU911G0040, DDU911G0043, DDU430G0106, DDU477G0156,
DDU500G0386, DDU613G0263, DDU411G0020, DDU326G0009, DDU102G0006, DDU179G0012, DDU477G0021, DDU173G0018, DDU430G0191, DDU825G0006, DDU911G0022, DDU681G0051, DDU077G0014, DDU911G0008, DDU430G0156, DDU816G0010, DDU565G0031, DDU911G0028, DDU902G0015, DDU521G0019, DDU681G0238, DDU643G0009, DDU272G0037, DDU423G0004, DDU115G0008,
DDU430G0113, DDU681G0203, DDU886G0001, DDU526G0133, DDU605G0004, DDU512G0243, DDU430G0117, DDU477G0082, DDU911G0048, DDU068G0018

Protein homeostasis > proteolysis > serine-type peptidase activities (182):
DDU407G0565, DDU250G0004, DDU693G0236, DDU407G0556, DDU273G0091, DDU506G0058, DDU219G0026, DDU002G0187, DDU035G0006, DDU689G0323, DDU613G0120, DDU144G0007, DDU407G0261, DDU002G0098, DDU539G0085, DDU556G0946, DDU278G0011, DDU565G0254, DDU524G0170, DDU736G0027, DDU059G0250, DDU196G0008, DDU609G0007, DDU407G0095, DDU763G0002,
DDU693G0831, DDU539G0003, DDU556G1059, DDU473G0259, DDU002G0172, DDU512G0356, DDU556G0893, DDU314G0249, DDU550G0708, DDU002G0005, DDU407G0102, DDU765G0014, DDU153G0009, DDU613G0361, DDU739G0047, DDU860G0008, DDU580G0006, DDU764G0008, DDU405G0014, DDU360G0017, DDU105G0006, DDU920G0003, DDU272G0312, DDU389G0107, DDU565G0164,
DDU314G0122, DDU274G0658, DDU407G0467, DDU505G0006, DDU556G0031, DDU107G0020, DDU889G0031, DDU879G0077, DDU145G0036, DDU445G0123, DDU407G0412, DDU500G0170, DDU739G0310, DDU274G0639, DDU506G0029, DDU857G0023, DDU473G0016, DDU500G0133, DDU816G0002, DDU556G0446, DDU606G0001, DDU736G0020, DDU274G0020, DDU198G0008, DDU273G0199,
DDU267G0007, DDU256G0662, DDU422G0026, DDU843G0012, DDU256G0016, DDU151G0018, DDU174G0032, DDU505G0005, DDU801G0274, DDU197G0002, DDU029G0055, DDU857G0032, DDU252G0014, DDU440G0155, DDU049G0392, DDU425G0008, DDU126G0005, DDU095G0011, DDU889G0011, DDU009G0051, DDU556G1317, DDU550G0103, DDU835G0026, DDU469G0261, DDU689G0299,
DDU914G0042, DDU681G0118, DDU879G0279, DDU512G0310, DDU407G0275, DDU845G0039, DDU314G0436, DDU867G0013, DDU407G0477, DDU407G0602, DDU613G0756, DDU274G0656, DDU407G0580, DDU556G0111, DDU550G0643, DDU049G0166, DDU693G0566, DDU256G0273, DDU482G0063, DDU339G0016, DDU693G0176, DDU220G0001, DDU565G0350, DDU440G0107, DDU526G0150,
DDU613G0323, DDU351G0007, DDU102G0278, DDU914G0169, DDU503G0020, DDU775G0056, DDU556G1266, DDU256G0479, DDU412G0010, DDU914G0029, DDU711G0007, DDU556G1232, DDU205G0004, DDU914G0246, DDU565G0019, DDU256G0550, DDU479G0006, DDU286G0020, DDU613G0237, DDU550G0410, DDU689G0094, DDU059G0415, DDU126G0007, DDU325G0009, DDU407G0319,
DDU879G0571, DDU914G0030, DDU539G0081, DDU580G0003, DDU407G0244, DDU473G0097, DDU879G0296, DDU407G0274, DDU002G0219, DDU059G0013, DDU256G0020, DDU526G0156, DDU843G0013, DDU606G0109, DDU576G0012, DDU609G0005, DDU362G0010, DDU689G0023, DDU285G0009, DDU049G0320, DDU550G0387, DDU693G0663, DDU556G0851, DDU278G0019, DDU739G0224,
DDU739G0575, DDU027G0062, DDU185G0009, DDU445G0097, DDU524G0416, DDU876G0002, DDU049G0491

Protein homeostasis > proteolysis > aspartic-type peptidase activities (84):
- DDU002G0240
- DDU027G0032
- DDU027G0075
- DDU049G0143
- DDU059G0308
- DDU085G0005
- DDU115G0003
- DDU115G0023
- DDU117G0015
- DDU126G0012
- DDU170G0027
- DDU188G0025
- DDU256G0630
- DDU256G0674
- DDU272G0493
- DDU274G0140
- DDU294G0004
- DDU300G0003
- DDU300G0007
- DDU300G0009
- DDU313G0013
- DDU314G0430
- DDU323G0009
- DDU358G0012
- DDU381G0006
- DDU407G0740
- DDU412G0005
- DDU421G0101
- DDU430G0173
- DDU434G0005
- DDU434G0010
- DDU434G0024
- DDU440G0017
- DDU473G0039
- DDU473G0047
- DDU473G0051
- DDU473G0244
- DDU482G0016
- DDU498G0001
- DDU506G0169
- DDU506G0296
- DDU506G0327
- DDU512G0103
- DDU524G0109
- DDU524G0424
- DDU524G0457
- DDU524G0542
- DDU550G0034
- DDU550G0272
- DDU550G0353
- DDU550G0493
- DDU550G0712
- DDU550G0942
- DDU556G0598
- DDU556G0611
- DDU556G0819
- DDU565G0323
- DDU580G0001
- DDU593G0008
- DDU601G0016
- DDU612G0010
- DDU612G0012
- DDU612G0033
- DDU612G0044
- DDU612G0056
- DDU612G0058
- DDU613G0174
- DDU613G0579
- DDU618G0004
- DDU643G0049
- DDU679G0009
- DDU689G0085
- DDU693G0410
- DDU693G0789
- DDU743G0042
- DDU748G0038
- DDU753G0018
- DDU790G0013
- DDU845G0027
- DDU868G0001
- DDU879G0371
- DDU888G0028
- DDU888G0112
- DDU918G0012

Protein homeostasis > proteolysis > threonine-type peptidase activities (4):
- DDU033G0005
- DDU256G0133
- DDU049G0333
- DDU274G0021

Protein homeostasis > proteolysis > metallopeptidase activities (75):
- DDU002G0567
- DDU007G0008
- DDU049G0588
- DDU059G0117
- DDU059G0228
- DDU102G0258
- DDU171G0092
- DDU188G0009
- DDU252G0062
- DDU266G0002
- DDU273G0300
- DDU273G0349
- DDU274G0377
- DDU274G0478
- DDU314G0110
- DDU314G0117
- DDU314G0292
- DDU314G0311
- DDU327G0005
- DDU335G0027
- DDU420G0008
- DDU430G0142
- DDU439G0004
- DDU440G0025
- DDU440G0175
- DDU443G0009
- DDU444G0201
- DDU459G0005
- DDU473G0242
- DDU479G0158
- DDU506G0362
- DDU519G0003
- DDU521G0293
- DDU527G0009
- DDU550G0288
- DDU550G0651
- DDU556G0698
- DDU556G1187
- DDU560G0003
- DDU613G0256
- DDU613G0458
- DDU615G0007
- DDU624G0033
- DDU643G0088
- DDU666G0007
- DDU681G0017
- DDU689G0130
- DDU689G0501
- DDU693G0021
- DDU693G0465
- DDU693G0887
- DDU695G0036
- DDU716G0003
- DDU717G0008
- DDU733G0004
- DDU738G0043
- DDU739G0017
- DDU739G0098
- DDU739G0121
- DDU743G0061
- DDU748G0015
- DDU754G0004
- DDU773G0002
- DDU784G0012
- DDU801G0489
- DDU870G0019
- DDU879G0065
- DDU879G0493
- DDU895G0016
- DDU914G0001
- DDU914G0190
- DDU914G0197
- DDU917G0010
- DDU917G0013
- DDU919G0016

Protein homeostasis > proteolysis > protease inhibitor activities (23):
DDU256G0107 DDU407G0711 DDU481G0033 DDU110G0009 DDU732G0079 DDU548G0006 DDU407G0695 DDU713G0007 DDU502G0006 DDU739G0149 DDU545G0001 DDU477G0262 DDU914G0028 DDU479G0083 DDU653G0028 DDU032G0012 DDU732G0019 DDU565G0088 DDU256G0484 DDU477G0305 DDU766G0009 DDU879G0157 DDU407G0738
